EMBL GEMs Sphingomonas koreensis ABOJV: Lipids
Organism: Sphingomonas koreensis ABOJV
5 reactions and 3 genes.
The model file names no subsystems; reactions are grouped by the subsystem or pathway that their identifiers have in BiGG, VMH, KEGG or MetaCyc, so a group may be only a fragment of its pathway.

- Acetyl-CoA + Decanoyl CoA <=> 3-Oxododecanoyl-CoA + CoA in the cytosol. Acetyl CoA C acyltransferase  decanoyl CoA (EC 2.3.1.16), encoded by BRX40_RS00210.
- Acetyl-CoA + Dodecanoyl CoA n C120CoA <=> 3-Oxotetradecanoyl-CoA + CoA in the cytosol. Acetyl CoA C acyltransferase  dodecanoyl CoA, encoded by BRX40_RS00210.
- O2 + 2 2-Methylbutanoyl-CoA => 2 H2O + 2 Trans-2-Methylbut-2-enoyl-CoA in the cytosol. Acyl CoA dehydrogenase  2 methylbutnoyl CoA (EC 1.3.99.2), encoded by BRX40_RS17680.
- NAD+ + Decanoyl CoA <=> Trans-Dec-2-enoyl-CoA + H+ + NADH in the cytosol. Acyl CoA dehydrogenase  decanoyl CoA (EC 1.1.1, 1.3.99.3), encoded by BRX40_RS17680 or BRX40_RS18240.
- NAD+ + Dodecanoyl CoA n C120CoA <=> H+ + NADH + Trans Dodec 2 enoyl CoA in the cytosol. Acyl CoA dehydrogenase  dodecanoyl CoA, encoded by BRX40_RS17680 or BRX40_RS18240.

Genes: BRX40_RS00210, BRX40_RS17680, BRX40_RS18240